AMP biosynthesis via de novo pathway in Lactiplantibacillus mudanjiangensis

Class: Purine metabolism. Proteins placed by automatic annotation (unreviewed entries).

Sub-pathway: AMP from IMP
Step 1 of 2: adenylosuccinate synthase (EC 6.3.4.4). Genes: purA (MUDAN_MDHGFNIF_02108, A0A660DZW0)
  IMP + L-aspartate + GTP = N(6)-(1,2-dicarboxyethyl)-AMP + GDP + phosphate + 2 H(+) [RHEA:15753]
Step 2 of 2: adenylosuccinate lyase (EC 4.3.2.2). Genes: MUDAN_MDHGFNIF_02109 (A0A660DVA5)
  N(6)-(1,2-dicarboxyethyl)-AMP = fumarate + AMP [RHEA:16853]
  (2S)-2-[5-amino-1-(5-phospho-beta-D-ribosyl)imidazole-4-carboxamido]succinate = 5-amino-1-(5-phospho-beta-D-ribosyl)imidazole-4-carboxamide + fumarate [RHEA:23920]
